One subsystem of ecModel_batch_improved (Yeast-Species-GEMs, ec_Eremothecium_sinecaudum_GEM), a genome-scale metabolic model of Eremothecium sinecaudum: 30 reactions and 13 genes.

reaction | equation | compartment | EC | gene rule | PMID
aldehyde dehydrogenase (acetylaldehyde, NAD) | acetaldehyde + H2O + NAD => acetate + 2 H+ + NADH | mitochondrion | 1.2.1.5 | A0A0X8HR92_9SACH | -
aldehyde dehydrogenase (acetylaldehyde, NADP) | acetaldehyde + H2O + NADP(+) => acetate + 2 H+ + NADPH | mitochondrion | 1.2.1.5 | A0A0X8HR92_9SACH | -
aldehyde dehydrogenase (indole-3-acetaldehyde, NAD) | H2O + indol-3-ylacetaldehyde + NAD => 2 H+ + indole-3-acetate + NADH | mitochondrion | 1.2.1.5 | A0A0X8HR92_9SACH | -
aldehyde dehydrogenase (indole-3-acetaldehyde, NADP) | H2O + indol-3-ylacetaldehyde + NADP(+) => 2 H+ + indole-3-acetate + NADPH | mitochondrion | 1.2.1.5 | A0A0X8HR92_9SACH | -
Aminobutyraldehyde dehydrogenase | 4-aminobutanal + H2O + NAD => gamma-aminobutyrate + 2 H+ + NADH | mitochondrion | 1.2.1.5 | A0A0X8HR92_9SACH | -
L-tryptophan:oxygen 2,3-oxidoreductase (decyclizing) | L-tryptophan + oxygen => N-formyl-L-kynurenine | cytoplasm | 1.13.11.52 | A0A0X8HTK9_9SACH | -
N-formyltyrosine oxidase | H+ + 2 N-formyl-L-tyrosine + NADPH => N,N'-diformyldityrosine + NADP(+) | cytoplasm | 1.14.14.- | A0A109UZL0_9SACH and A0A0X8HUG1_9SACH | -
aldehyde dehydrogenase (acetaldehyde, NADP) | acetaldehyde + H2O + NADP(+) => acetate + 2 H+ + NADPH | cytoplasm | 1.2.1.4 | A0A0X8HR92_9SACH | -
aldehyde dehydrogenase (indole-3-acetaldehyde, NADP) | H2O + indol-3-ylacetaldehyde + NADP(+) => 2 H+ + indole-3-acetate + NADPH | cytoplasm | 1.2.1.4 | A0A0X8HR92_9SACH | -
phytoceramidase | cerotic acid + phytosphingosine => ceramide-2 (C26) | endoplasmic reticulum | 1.14.14.- | A0A109UZL0_9SACH | -
catalase (No1) | 2 hydrogen peroxide [peroxisome] + 2.2222e-09 prot_A0A0X8HW29 [cytoplasm] => 2 H2O [peroxisome] + oxygen [peroxisome] | several | - | A0A0X8HW29_9SACH | -
2-aminoadipate transaminase | 2-oxoadipic acid + L-glutamate => 2-oxoglutarate + L-2-aminoadipate | cytoplasm | 2.6.1.39, 2.6.1.57, 2.6.1.7 | A0A0X8HUV6_9SACH or A0A109UXD9_9SACH | -
phenylalanine transaminase | 2-oxoglutarate + L-phenylalanine => keto-phenylpyruvate + L-glutamate | cytoplasm | 2.6.1.39, 2.6.1.57 | A0A0X8HUV6_9SACH | -
phenylalanine transaminase (reversible) | keto-phenylpyruvate + L-glutamate => 2-oxoglutarate + L-phenylalanine | cytoplasm | 2.6.1.39, 2.6.1.57 | A0A0X8HUV6_9SACH | -
tryptophan transaminase | 2-oxoglutarate + L-tryptophan => indole-3-pyruvate + L-glutamate | cytoplasm | 2.6.1.39, 2.6.1.57 | A0A0X8HUV6_9SACH | -
tyrosine transaminase | 3-(4-hydroxyphenyl)pyruvate + L-glutamate => 2-oxoglutarate + L-tyrosine | cytoplasm | 2.6.1.39, 2.6.1.57 | A0A0X8HUV6_9SACH | -
2-aminoadipate transaminase (reversible) | 2-oxoglutarate + L-2-aminoadipate => 2-oxoadipic acid + L-glutamate | cytoplasm | 2.6.1.39, 2.6.1.57, 2.6.1.7 | A0A0X8HUV6_9SACH or A0A109UXD9_9SACH | -
tyrosine transaminase (reversible) | 2-oxoglutarate + L-tyrosine => 3-(4-hydroxyphenyl)pyruvate + L-glutamate | cytoplasm | 2.6.1.39, 2.6.1.57 | A0A0X8HUV6_9SACH | -
acetyl-CoA C-acetyltransferase | 2 acetyl-CoA => acetoacetyl-CoA + coenzyme A | cytoplasm | 2.3.1.9 | A0A0X8HRE7_9SACH | -
acetyl-CoA C-acetyltransferase (reversible) | acetoacetyl-CoA + coenzyme A => 2 acetyl-CoA | cytoplasm | 2.3.1.9 | A0A0X8HRE7_9SACH | -
acetyl-CoA C-acetyltransferase | 2 acetyl-CoA => acetoacetyl-CoA + coenzyme A | mitochondrion | 2.3.1.9 | A0A0X8HRE7_9SACH | -
acetyl-CoA C-acetyltransferase (reversible) | acetoacetyl-CoA + coenzyme A => 2 acetyl-CoA | mitochondrion | 2.3.1.9 | A0A0X8HRE7_9SACH | -
kynurenine aminotransferase | L-kynurenine + pyruvate => L-alanine + kynurenic acid | cytoplasm | 2.6.1.7 | A0A109UXD9_9SACH | -
kynurenine aminotransferase (reversible) | L-alanine + kynurenic acid => L-kynurenine + pyruvate | cytoplasm | 2.6.1.7 | A0A109UXD9_9SACH | -
kynureninase (No1) | H2O + L-kynurenine + 0.0012077 prot_A0A0X8HSM4 => anthranilate + H+ + L-alanine | cytoplasm | - | BNA5 | -
kynurenine 3-monooxygenase (No1) | H+ + L-kynurenine + NADPH + oxygen + 0.00013684 prot_A0A109UYS9 => 3-hydroxy-L-kynurenine + H2O + NADP(+) | cytoplasm | - | BNA4 | -
3-hydroxy-L-kynurenine hydrolase (No1) | 3-hydroxy-L-kynurenine + H2O + 7.9365e-05 prot_A0A0X8HSM4 => 3-hydroxyanthranilate + L-alanine | cytoplasm | - | BNA5 | -
glycine-cleavage complex (lipoamide) (No1) | dihydrolipoamide [mitochondrion] + NAD [mitochondrion] + 3.0899e-07 prot_A0A0X8HRS7 [cytoplasm] + 3.0899e-07 prot_A0A109UWQ3 [cytoplasm] + 3.0899e-07 prot_A0A120K1S2 [cytoplasm] => H+ [mitochondrion] + lipoamide [mitochondrion] + NADH [mitochondrion] | several | - | A0A109UWQ3_9SACH and A0A0X8HRS7_9SACH and A0A120K1S2_9SACH | -
oxoglutarate dehydrogenase (lipoamide) (No1) | 2-oxoglutarate [mitochondrion] + H+ [mitochondrion] + lipoamide [mitochondrion] + 4.2801e-07 prot_A0A0X8HRS7 [cytoplasm] + 4.2801e-07 prot_A0A109UWQ3 [cytoplasm] + 4.2801e-07 prot_A0A120K1S2 [cytoplasm] => carbon dioxide [mitochondrion] + S(8)-succinyldihydrolipoamide [mitochondrion] | several | - | A0A109UWQ3_9SACH and A0A0X8HRS7_9SACH and A0A120K1S2_9SACH | -
oxoglutarate dehydrogenase (dihydrolipoamide S-succinyltransferase) (No1) | coenzyme A [mitochondrion] + S(8)-succinyldihydrolipoamide [mitochondrion] + 3.0899e-07 prot_A0A0X8HRS7 [cytoplasm] + 3.0899e-07 prot_A0A109UWQ3 [cytoplasm] + 3.0899e-07 prot_A0A120K1S2 [cytoplasm] => dihydrolipoamide [mitochondrion] + succinyl-CoA [mitochondrion] | several | - | A0A109UWQ3_9SACH and A0A0X8HRS7_9SACH and A0A120K1S2_9SACH | -

Genes: A0A0X8HUV6_9SACH, A0A109UXD9_9SACH, A0A0X8HRE7_9SACH, A0A0X8HR92_9SACH, A0A0X8HTK9_9SACH, A0A109UZL0_9SACH, A0A0X8HUG1_9SACH, BNA5, A0A0X8HW29_9SACH, A0A109UWQ3_9SACH, A0A0X8HRS7_9SACH, A0A120K1S2_9SACH, BNA4

Subsystem: Tryptophan metabolism